L-arginine biosynthesis in Hippolais icterina

Class: Amino-acid biosynthesis. Proteins placed by automatic annotation (unreviewed entries).

Other members. Genes: Ass1 (HIPICT_R15293, A0A7L2LXL4)
